Pathway: Cationic antimicrobial peptide (CAMP) resistance - Candidatus Thiothrix putei
KEGG pathway tput01503
Organism: Candidatus Thiothrix putei (Prokaryotes > Bacteria > other Gammaproteobacteria > Thiothrix)
Projected from a reference pathway through KEGG orthologs, so not all of it need apply to this organism.
Only part of this genome's gene assignments is listed here.
Class: Human Diseases > Drug resistance: antimicrobial

Cationic antimicrobial peptides (CAMPs) play an important role in host defense against microbial infection and are key components of the innate immune response. These are found among all classes of life ranging from prokaryotes to humans. In addition to the natural peptides, thousands of synthetic variants have been produced. CAMPs weaken the integrity of the bacterial inner and outer membranes and subsequently kill bacterial cells. On the other hand, bacteria have developed a number of mechanisms against CAMPs. These resistance mechanisms include decreased affinity to CAMPs by substitution of anionic cell surface constituents with cationic molecules; biosynthesis and crosslinking of cell envelope components; external trapping mechanisms that bind or neutralize the CAMPs by direct secretion of proteins, or the release of CAMPs binding molecules from the host cell surface; membrane efflux pumps; and production of peptidases.

## Interactions and regulation (reference wiring, genes placed by orthology)
C18G peptide activates QJT81_10240 [phoQ].
lpxA activates KDO2-lipid A.

## Genes
lpxA (QJT81_10090): UDP-N-acetylglucosamine acyltransferase [K00677; EC 2.3.1.129]
QJT81_11255: efflux RND transporter periplasmic adaptor subunit [K03585]
QJT81_19490: efflux RND transporter periplasmic adaptor subunit [K03585]
QJT81_10240: ATP-binding protein [K07637; EC 2.7.13.3]
